Folate Metabolism in Leifsonia xyli SE134
Subsystem of EMBL GEMs Leifsonia xyli SE134, a genome-scale metabolic model of Leifsonia xyli SE134. It holds 14 reactions and 13 genes.
The model file names no subsystems; reactions are grouped by the subsystem or pathway that their identifiers have in BiGG, VMH, KEGG or MetaCyc, so a group may be only a fragment of its pathway.

1. Glycolaldehyde dehydrogenase, EC 1.2.1.21
   Glycolaldehyde + H2O + NAD+ → Glycolate + 2 H+ + NADH  (cytosol)
   Genes: WP_064111497.1 or WP_064111552.1

2. 2-amino-4-hydroxy-6-hydroxymethyldihydropteridine diphosphokinase
   ATP + 2 Amino 4 hydroxy 6 hydroxymethyl 7 8 dihydropteridine → AMP + H+ + 2 Amino 4 hydroxy 6 hydroxymethyl 7 8 dihydropteridine diphosphate  (cytosol)
   Genes: WP_064109915.1

3. Dihydropteroate synthase, EC 2.5.1.15
   4-Aminobenzoate + 2 Amino 4 hydroxy 6 hydroxymethyl 7 8 dihydropteridine diphosphate → Dihydropteroate + Diphosphate  (cytosol)
   Genes: WP_064109618.1 or WP_064109917.1

4. Dihydrofolate reductase
   7,8-Dihydrofolate + NADP+ ⇌ NADPH + Folate  (cytosol)

5. Folate reductase, EC 1.5.1.3
   NADPH + Folate → 7,8-Dihydrofolate + NADP+  (cytosol)
   Genes: WP_064109282.1

6. Aminomethyltransferase, EC 2.1.2.10
   5-Formyltetrahydrofolate + H+ → H2O + 5,10-Methenyltetrahydrofolate  (cytosol)
   Genes: WP_064109424.1

7. Methenyltetrahydrofolate cyclohydrolase, EC 3.5.4.9
   H2O + 5,10-Methenyltetrahydrofolate ⇌ 10-Formyltetrahydrofolate + H+  (cytosol)
   Genes: WP_064111811.1

8. Formyltetrahydrofolate deformylase, EC 3.5.1.10
   10-Formyltetrahydrofolate + H2O → Formate + H+ + 5,6,7,8-Tetrahydrofolate  (cytosol)
   Genes: WP_082888934.1

9. Glycine Cleavage System, EC 2.1.2.10
   Glycine + NAD+ + 5,6,7,8-Tetrahydrofolate → CO2 + 5,10-Methylenetetrahydrofolate + NADH + Ammonium  (cytosol)
   Genes: WP_064109423.1

10. Methylenetetrahydrofolate dehydrogenase (NADP), EC 1.5.1.5
   5,10-Methylenetetrahydrofolate + NADP+ ⇌ 5,10-Methenyltetrahydrofolate + NADPH  (cytosol)
   Genes: WP_064111811.1

11. Tetrahydrofolate aminomethyltransferase, EC 2.1.2.10
   H2O + 5,10-Methenyltetrahydrofolate → 5-Formyltetrahydrofolate + H+  (cytosol)

12. 5 formethyltetrahydrofolate cyclo ligase, EC 6.3.3.2
   5-Formyltetrahydrofolate + ATP → ADP + 5,10-Methenyltetrahydrofolate + Phosphate  (cytosol)
   Genes: WP_064109567.1

13. Methylenetetrahydrofolate dehydrogenase  NAD, EC 1.5.1.15
   5,10-Methylenetetrahydrofolate + NAD+ → 5,10-Methenyltetrahydrofolate + NADH  (cytosol)
   Genes: WP_064109990.1 or WP_064111811.1

14. 5 10 methylenetetrahydrofolatereductase  NADPH, EC 1.5.1.20
   2 H+ + 5,10-Methylenetetrahydrofolate + NADPH → 5-Methyltetrahydrofolate + NADP+  (cytosol)
   Genes: WP_064109381.1